Organism: Solanum lycopersicum

Ligands in cell-cell communication lists:
- K4C9L4: listed by PlantPhoneDB; from orthologs
- K4CQJ6: listed by PlantPhoneDB; from orthologs
- K4D3J1: listed by PlantPhoneDB; from orthologs

Receptor: TFT1
Protein name: 14-3-3 protein 1